Organism: Plasmodium falciparum

Inferred computationally, by protein orthology, from the curated human pathway; names of forms and residue numbers follow that pathway's proteins.

Steps:

(1) Autocleavage of Separin
ESPL1 (PF3D7_0809600) -> ESPL1 Autocleaved
Compartment: cytosol
Catalysed by: ESPL1 (PF3D7_0809600), cysteine-type peptidase activity (EC 3.4)
Where:
  ESPL1 Autocleaved = complex of ESPL1(1507-1535) (PF3D7_0809600), ESPL1(1-1506) (PF3D7_0809600), ESPL1(1536-2120) (PF3D7_0809600)
References, PMID: 12194817

Participating genes (1): PF3D7_0809600

These steps make up the pathway: Separation of Sister Chromatids
Reactome R-PFA-2467813; GO: mitotic sister chromatid separation (GO:0051306)

Parent pathway: Mitotic Anaphase

References, PMID: 11509732, 10411507, 12070128, 12194817, 11081627